Pathway: Glycerophospholipid metabolism - Marinobacter salarius
KEGG pathway msr00564
Organism: Marinobacter salarius (Prokaryotes > Bacteria > other Gammaproteobacteria > Marinobacter)
Projected from a reference pathway through KEGG orthologs, so not all of it need apply to this organism.
Class: Metabolism > Lipid metabolism

## Phosphatidylethanolamine (PE) biosynthesis, PA => PS => PE (module M00093, partly present)
1. Phosphatidate => CDP-diacylglycerol. Reaction R01799. No gene is listed for this step.
2. CDP-diacylglycerol => Phosphatidylserine. CDP-diacylglycerol + L-Serine <=> CMP + Phosphatidylserine (R01800, EC 2.7.8.8). Catalysed by CDP-diacylglycerol---serine O-phosphatidyltransferase: AU15_18150.
3. Phosphatidylserine => Phosphatidylethanolamine. Phosphatidylserine <=> Phosphatidylethanolamine + CO2 (R02055, EC 4.1.1.65). Catalysed by phosphatidylserine decarboxylase: AU15_00565.

## Further reactions
  Phosphatidylcholine => 1-Acyl-sn-glycero-3-phosphocholine. Phosphatidylcholine + H2O <=> 1-Acyl-sn-glycero-3-phosphocholine + Fatty acid (R01315, EC 3.1.1.4). Catalysed by TAG lipase / steryl ester hydrolase / phospholipase A2 / LPA acyltransferase: AU15_07390, AU15_08050.
  sn-Glycero-3-phosphocholine => sn-Glycerol 3-phosphate + Choline. sn-Glycero-3-phosphocholine + H2O <=> Choline + sn-Glycerol 3-phosphate (R01030, EC 3.1.4.46). Catalysed by glycerophosphoryl diester phosphodiesterase: AU15_18320, AU15_10535.
  sn-Glycerol 3-phosphate <=> Glycerone phosphate. sn-Glycerol 3-phosphate + NAD+ <=> Glycerone phosphate + NADH + H+ (R00842, EC 1.1.1.94). Catalysed by glycerol-3-phosphate dehydrogenase (NAD(P)+): AU15_07940.
  1-Acyl-sn-glycerol 3-phosphate => Phosphatidate. Phosphatidate + CoA <=> 1-Acyl-sn-glycerol 3-phosphate + Acyl-CoA (R02241, EC 2.3.1.51). Catalysed by TAG lipase / steryl ester hydrolase / phospholipase A2 / LPA acyltransferase: AU15_07390, AU15_08050.
  sn-Glycerol 3-phosphate <=> Glycerone phosphate. sn-Glycerol 3-phosphate + NADP+ <=> Glycerone phosphate + NADPH + H+ (R00844, EC 1.1.1.94). Catalysed by glycerol-3-phosphate dehydrogenase (NAD(P)+): AU15_07940.
  sn-Glycerol 3-phosphate <=> Glycerone phosphate. sn-Glycerol 3-phosphate + FAD <=> Glycerone phosphate + FADH2 (R00848, EC 1.1.5.3). Catalysed by glycerol-3-phosphate dehydrogenase: AU15_15905.
  sn-Glycerol 3-phosphate => 1-Acyl-sn-glycerol 3-phosphate. sn-Glycerol 3-phosphate + Acyl-CoA <=> 1-Acyl-sn-glycerol 3-phosphate + CoA (R00851, EC 2.3.1.15). Catalysed by glycerol-3-phosphate O-acyltransferase: AU15_16695.
  sn-Glycerol 3-phosphate => 1-Acyl-sn-glycerol 3-phosphate. Acyl phosphate + sn-Glycerol 3-phosphate <=> 1-Acyl-sn-glycerol 3-phosphate + Orthophosphate (R12241, EC 2.3.1.275). Catalysed by acyl phosphate:glycerol-3-phosphate acyltransferase: AU15_03760.
  Phosphatidylethanolamine => 1-Acyl-sn-glycero-3-phosphoethanolamine. Phosphatidylethanolamine + H2O <=> 1-Acyl-sn-glycero-3-phosphoethanolamine + Fatty acid (R02053, EC 3.1.1.4). Catalysed by TAG lipase / steryl ester hydrolase / phospholipase A2 / LPA acyltransferase: AU15_07390, AU15_08050.
  sn-Glycero-3-phosphoethanolamine => Ethanolamine + sn-Glycerol 3-phosphate. sn-Glycero-3-phosphoethanolamine + H2O <=> Ethanolamine + sn-Glycerol 3-phosphate (R01470, EC 3.1.4.46). Catalysed by glycerophosphoryl diester phosphodiesterase: AU15_18320, AU15_10535.
  Phosphatidylglycerophosphate => Phosphatidylglycerol. Phosphatidylglycerophosphate + H2O <=> Phosphatidylglycerol + Orthophosphate (R02029, EC 3.1.3.27). Catalysed by phosphatidylglycerophosphatase A: AU15_17960.
  CDP-diacylglycerol + Phosphatidylglycerol => Cardiolipin. Phosphatidylglycerol + CDP-diacylglycerol <=> Cardiolipin + CMP (R02030, EC 2.7.8.41). Catalysed by cardiolipin synthase (CMP-forming): AU15_16310.
